A KEGG organism pathway
Organism: Corynebacterium durum (Prokaryotes > Bacteria > Actinomycetota > Corynebacterium)
The steps and any description are KEGG's general ones. This genome's genes are matched to them by orthology.

Reactions:
  Benzoyl phosphate => Benzoate. Benzoyl phosphate + H2O <=> Benzoate + Orthophosphate (R01421, EC 3.6.1.7). Catalysed by acylphosphatase: acyP (CDUR_08500).
  Benzamide => Benzoate. Benzamide + H2O <=> Benzoate + Ammonia (R05590, EC 3.5.1.4). Catalysed by amidase: aam (CDUR_06690).

This pathway is Aminobenzoate degradation - Corynebacterium durum.
KEGG pathway cdur00627
Class: Metabolism > Xenobiotics biodegradation and metabolism
